MapMan bin: Multi-process regulation > ROP-GTPase regulatory system > small GTPase (ROP)
Species: Oryza sativa Japonica Group
Database: MapMan bin assignment (MapMan store resource 541)
Identifier: 27.5.1
Parent bin: Multi-process regulation > ROP-GTPase regulatory system

Genes assigned to this bin (6):
LOC4328116, LOC4329132, LOC4330693, LOC4331272, LOC4339304, LOC4340590
